Organism: Citrus clementina
Source: MapMan bin assignment (PLAZA 5.0)

Genes assigned to this bin (1):
- LOC18055560 (methylthioribose-1-phosphate isomerase)

MapMan bin: Amino acid metabolism > biosynthesis > aspartate family > aspartate-derived amino acids > methionine > salvage pathway > methylthioribose-1-phosphate isomerase (MTI)
Identifier: 4.1.2.2.6.4.3
Parent bin: Amino acid metabolism > biosynthesis > aspartate family > aspartate-derived amino acids > methionine > salvage pathway
